D-alanine biosynthesis in Leptospira ilyithenensis

Class: Amino-acid biosynthesis. Proteins placed by automatic annotation (unreviewed entries).

Sub-pathway: D-alanine from L-alanine
Step 1 of 1: alanine racemase (EC 5.1.1.1). Genes: alr (EHS11_01295, A0A4R9LT53)
  L-alanine = D-alanine [RHEA:20249]
